Organism: Eucalyptus grandis
Source: MapMan bin assignment (PLAZA 5.0)

Genes assigned to this bin (1):
- LOC104453208 (presequence protease 2, chloroplastic/mitochondrial)

MapMan bin: Protein modification > targeting peptide maturation > mitochondrion > targeting peptid degrading peptidase (PreP)
Identifier: 18.11.2.6
Parent bin: Protein modification > targeting peptide maturation > mitochondrion
